Iron-sulfur cluster biosynthesis in Pseudomonas pohangensis

Class: Cofactor biosynthesis. Proteins placed by automatic annotation (unreviewed entries).

Member: cysteine desulfurase (EC 2.8.1.7). Genes: iscS (SAMN05216296_2397, A0A1H2GMA4)
  (sulfur carrier)-H + L-cysteine = (sulfur carrier)-SH + L-alanine [RHEA:43892]
